A KEGG organism pathway
Organism: Pseudoalteromonas luteoviolacea (Prokaryotes > Bacteria > other Gammaproteobacteria > Pseudoalteromonas)
Projected from a reference pathway through KEGG orthologs, so not all of it need apply to this organism.

Reaction sequence 1
Step 1: Pyruvate + Thiamin diphosphate => 2-(alpha-Hydroxyethyl)thiamine diphosphate. Pyruvate + Thiamin diphosphate <=> 2-(alpha-Hydroxyethyl)thiamine diphosphate + CO2 (R00014, EC 1.2.4.1). Catalysed by pyruvate dehydrogenase E1 component: aceE (S4054249_02420).
Step 2: 2-(alpha-Hydroxyethyl)thiamine diphosphate + Enzyme N6-(lipoyl)lysine <=> [Dihydrolipoyllysine-residue acetyltransferase] S-acetyldihydrolipoyllysine + Thiamin diphosphate (R03270, EC 1.2.4.1). Catalysed by pyruvate dehydrogenase E1 component: aceE.
Step 3: [Dihydrolipoyllysine-residue acetyltransferase] S-acetyldihydrolipoyllysine <=> Acetyl-CoA + Enzyme N6-(dihydrolipoyl)lysine. Acetyl-CoA + Enzyme N6-(dihydrolipoyl)lysine <=> CoA + [Dihydrolipoyllysine-residue acetyltransferase] S-acetyldihydrolipoyllysine (R02569, EC 2.3.1.12). Catalysed by pyruvate dehydrogenase E2 component (dihydrolipoyllysine-residue acetyltransferase): aceF (S4054249_02425).
* Alternative to steps 1-3: Pyruvate => Acetyl-CoA. Pyruvate + CoA + NAD+ <=> Acetyl-CoA + CO2 + NADH + H+ (R00209, EC 1.2.1.104). Catalysed by pyruvate dehydrogenase E1 component: aceE; dihydrolipoyl dehydrogenase: S4054249_02430, S4054249_23505; pyruvate dehydrogenase E2 component (dihydrolipoyllysine-residue acetyltransferase): aceF.
Step 4: Enzyme N6-(dihydrolipoyl)lysine <=> Enzyme N6-(lipoyl)lysine. Enzyme N6-(dihydrolipoyl)lysine + NAD+ <=> Enzyme N6-(lipoyl)lysine + NADH + H+ (R07618, EC 1.8.1.4). Catalysed by dihydrolipoyl dehydrogenase: S4054249_02430, S4054249_23505.

Reaction sequence 2
Step 1: Acetyl-CoA <=> Acetyl phosphate. Acetyl-CoA + Orthophosphate <=> CoA + Acetyl phosphate (R00230, EC 2.3.1.8). Catalysed by phosphate acetyltransferase: S4054249_12160.
Step 2: Acetyl phosphate <=> Acetate. ATP + Acetate <=> ADP + Acetyl phosphate (R00315, EC 2.7.2.1). Catalysed by acetate kinase: S4054249_12155.

Reaction sequence 3
Step 1: Phosphoenolpyruvate + CO2 => Oxaloacetate. Orthophosphate + Oxaloacetate <=> H2O + Phosphoenolpyruvate + CO2 (R00345, EC 4.1.1.31). Catalysed by phosphoenolpyruvate carboxylase: S4054249_21785.
Step 2: Oxaloacetate <=> (S)-Malate. (S)-Malate + NAD+ <=> Oxaloacetate + NADH + H+ (R00342, EC 1.1.1.37). Catalysed by malate dehydrogenase: S4054249_04865.

Further reactions
* (S)-Malate <=> Pyruvate + CO2. (S)-Malate + NADP+ <=> Pyruvate + CO2 + NADPH + H+ (R00216, EC 1.1.1.40). Catalysed by malate dehydrogenase (oxaloacetate-decarboxylating)(NADP+): S4054249_01325.
* Pyruvate <=> Phosphoenolpyruvate. ATP + Pyruvate + H2O <=> AMP + Phosphoenolpyruvate + Orthophosphate (R00199, EC 2.7.9.2). Catalysed by pyruvate, water dikinase: S4054249_23160.
* Phosphoenolpyruvate => Pyruvate. ATP + Pyruvate <=> ADP + Phosphoenolpyruvate (R00200, EC 2.7.1.40). Catalysed by pyruvate kinase: S4054249_10935.
* Acetyl phosphate => Acetate. Acetyl phosphate + H2O <=> Acetate + Orthophosphate (R00317, EC 3.6.1.7). Catalysed by acylphosphatase: S4054249_12110.
* Acetate <=> Acetyl adenylate. ATP + Acetate <=> Diphosphate + Acetyl adenylate (R00316, EC 6.2.1.1). Catalysed by acetyl-CoA synthetase: S4054249_03705.
* Acetyl adenylate <=> Acetyl-CoA. Acetyl adenylate + CoA <=> AMP + Acetyl-CoA (R00236, EC 6.2.1.1). Catalysed by acetyl-CoA synthetase: S4054249_03705.
* Acetyl-CoA => Acetoacetyl-CoA. 2 Acetyl-CoA <=> CoA + Acetoacetyl-CoA (R00238, EC 2.3.1.9). Catalysed by acetyl-CoA C-acetyltransferase: S4054249_13900.
* Acetyl-CoA => (S)-Malate. (S)-Malate + CoA <=> Acetyl-CoA + H2O + Glyoxylate (R00472, EC 2.3.3.9). Catalysed by malate synthase: S4054249_23230.
* Acetyl-CoA => Malonyl-CoA. ATP + Acetyl-CoA + HCO3- <=> ADP + Orthophosphate + Malonyl-CoA (R00742, EC 6.4.1.2). Catalysed by acetyl-CoA carboxylase, biotin carboxylase subunit: S4054249_01825; acetyl-CoA carboxylase carboxyl transferase subunit alpha: S4054249_06695; acetyl-CoA carboxylase carboxyl transferase subunit beta: S4054249_17085; acetyl-CoA carboxylase biotin carboxyl carrier protein: S4054249_01830.
* Acetyl-CoA => alpha-Isopropylmalate. alpha-Isopropylmalate + CoA <=> Acetyl-CoA + 3-Methyl-2-oxobutanoic acid + H2O (R01213, EC 2.3.3.13). Catalysed by 2-isopropylmalate synthase: S4054249_19895.
* Pyruvate <=> (R)-Lactate. (R)-Lactate + Quinone <=> Pyruvate + Hydroquinone (R11591, EC 1.1.5.12). Catalysed by D-lactate dehydrogenase (quinone): S4054249_13505.
* (R)-Lactate <=> Pyruvate. (R)-Lactate + NAD+ <=> Pyruvate + NADH + H+ (R00704, EC 1.1.1.28). Catalysed by D-lactate dehydrogenase (quinone): S4054249_13505; D-lactate dehydrogenase: S4054249_11490.
* Oxaloacetate <=> Phosphoenolpyruvate. ATP + Oxaloacetate <=> ADP + Phosphoenolpyruvate + CO2 (R00341, EC 4.1.1.49). Catalysed by phosphoenolpyruvate carboxykinase (ATP): S4054249_02050.
* Phosphoenolpyruvate => Pyruvate. Nucleoside triphosphate + Pyruvate <=> NDP + Phosphoenolpyruvate (R02320, EC 2.7.1.40). Catalysed by pyruvate kinase: S4054249_10935.
* Oxaloacetate => Pyruvate. Oxaloacetate + 2 Sodium cation <=> Pyruvate + CO2 + 2 Sodium cation (R12212, EC 7.2.4.2). Catalysed by oxaloacetate decarboxylase (Na+ extruding) subunit alpha: S4054249_05280; oxaloacetate decarboxylase (Na+ extruding) subunit gamma: S4054249_05275; carboxybiotin decarboxylase: S4054249_05285.
* (S)-Malate <=> Fumarate. (S)-Malate <=> Fumarate + H2O (R01082, EC 4.2.1.2). Catalysed by fumarate hydratase, class I: S4054249_14980; fumarate hydratase, class II: aspA (S4054249_20375).
* Acetaldehyde <=> Acetate. Acetaldehyde + NADP+ + H2O <=> Acetate + NADPH + H+ (R00711, EC 1.2.1.-). Catalysed by aldehyde dehydrogenase: S4054249_25730.
* Ethanol <=> Acetaldehyde. Ethanol + NAD+ <=> Acetaldehyde + NADH + H+ (R00754, EC 1.1.1.1). Catalysed by S-(hydroxymethyl)glutathione dehydrogenase / alcohol dehydrogenase: S4054249_06220, S4054249_09270; alcohol dehydrogenase, propanol-preferring: S4054249_16205.
* (R)-S-Lactoylglutathione => (R)-Lactate. (R)-S-Lactoylglutathione + H2O <=> Glutathione + (R)-Lactate (R01736, EC 3.1.2.6). Catalysed by hydroxyacylglutathione hydrolase: S4054249_17210, S4054249_11380.
* (R)-Lactaldehyde <=> Methylglyoxal. (R)-Lactaldehyde + NAD+ <=> Methylglyoxal + NADH + H+ (R02527, EC 1.1.1.79). Catalysed by glyoxylate/hydroxypyruvate reductase: S4054249_16025.
* (R)-S-Lactoylglutathione <=> Methylglyoxal. (R)-S-Lactoylglutathione <=> Glutathione + Methylglyoxal (R02530, EC 4.4.1.5). Catalysed by lactoylglutathione lyase: S4054249_03340, S4054249_07000.

Name of this pathway: Pyruvate metabolism - Pseudoalteromonas luteoviolacea
KEGG pathway plz00620
Class: Metabolism > Carbohydrate metabolism

Modules complete in this genome
* Phosphate acetyltransferase-acetate kinase pathway, acetyl-CoA => acetate (M00579)
* CAM (Crassulacean acid metabolism), dark (M00168)
* Pyruvate oxidation, pyruvate => acetyl-CoA (M00307)
